A KEGG organism pathway
Organism: Aromatoleum petrolei (Prokaryotes > Bacteria > Betaproteobacteria > Aromatoleum)
Genes are placed on KEGG's reference pathway by orthology. The organism may not use every step.

Reaction sequence 1
1. Sulfate <=> Adenylyl sulfate. ATP + Sulfate <=> Diphosphate + Adenylyl sulfate (R00529, EC 2.7.7.4). Catalysed by bifunctional enzyme CysN/CysC: cysC (ToN1_15620); sulfate adenylyltransferase subunit 1: cysN (ToN1_22000); sulfate adenylyltransferase subunit 2: cysD1 (ToN1_15630), cysD2 (ToN1_21980).
2. Adenylyl sulfate => 3'-Phosphoadenylyl sulfate. ATP + Adenylyl sulfate <=> ADP + 3'-Phosphoadenylyl sulfate (R00509, EC 2.7.1.25). Catalysed by bifunctional enzyme CysN/CysC: cysC.
3. 3'-Phosphoadenylyl sulfate => Sulfite. Thioredoxin + 3'-Phosphoadenylyl sulfate <=> Thioredoxin disulfide + Sulfite + Adenosine 3',5'-bisphosphate (R02021, EC 1.8.4.8). Catalysed by phosphoadenosine phosphosulfate reductase: cysH (ToN1_21960).
4. Sulfite <=> Hydrogen sulfide. Hydrogen sulfide + 3 NADP+ + 3 H2O <=> Sulfite + 3 NADPH + 3 H+ (R00858, EC 1.8.1.2). Catalysed by sulfite reductase (NADPH) hemoprotein beta-component: ToN1_21940.

Further reactions
* Thiosulfate => Tetrathionate. 2 Thiosulfate + 2 Ferricytochrome c <=> Tetrathionate + 2 Ferrocytochrome c (R00029, EC 1.8.2.2). Catalysed by thiosulfate dehydrogenase: ToN1_17780.
* Thiosulfate => Sulfate. Thiosulfate + 5 H2O + 8 Ferricytochrome c <=> 2 Sulfate + 8 Ferrocytochrome c + 10 H+ (R10151). Catalysed by sulfur-oxidizing protein SoxY: ToN1_11120, ToN1_41080; sulfur-oxidizing protein SoxZ: ToN1_11110.
* Hydrogen sulfide => Sulfur. Hydrogen sulfide + 2 Ferricytochrome c <=> Sulfur + 2 Ferrocytochrome c + 2 H+ (R09499, EC 1.8.2.3). Catalysed by sulfide dehydrogenase [flavocytochrome c] flavoprotein chain: ToN1_11140; cytochrome subunit of sulfide dehydrogenase: ToN1_02470, ToN1_11130.
* Sulfate <=> Adenylyl sulfate. ADP + Sulfate <=> Orthophosphate + Adenylyl sulfate (R00530, EC 2.7.7.5). Catalysed by sulfate adenylyltransferase (ADP) / ATP adenylyltransferase: ToN1_38780.
* 3'-Phosphoadenylyl sulfate => Adenylyl sulfate. 3'-Phosphoadenylyl sulfate + H2O <=> Adenylyl sulfate + Orthophosphate (R00508, EC 3.1.3.7). Catalysed by 3'(2'), 5'-bisphosphate nucleotidase: cysQ (ToN1_15640).
* Hydrogen sulfide => Polysulfide. n Hydrogen sulfide + n Quinone <=> Polysulfide + n Hydroquinone (R10152, EC 1.8.5.4). Catalysed by sulfide:quinone oxidoreductase: ToN1_45540.
* Sulfite => Sulfate. Sulfite + Quinone + H2O <=> Sulfate + Hydroquinone (R11487, EC 1.8.5.6). Catalysed by sulfite dehydrogenase (quinone) subunit SoeC: ToN1_00360.
* Tetrathionate => Thiosulfate. Tetrathionate + 2 e- <=> 2 Thiosulfate (R10150). Catalysed by tetrathionate reductase subunit A: ttrA (ToN1_24140); tetrathionate reductase subunit B: ttrB (ToN1_24160); tetrathionate reductase subunit C: ttrC (ToN1_24150).

Other genes on the map
* cysP2 (ToN1_45470): Sulfate ABC transporter, periplasmic binding protein [K02048]
* ToN1_36490: Sulfate ABC transporter periplasmic binding protein [K23163]
* cysT1 (ToN1_36470): Sulfate ABC transporter, permease protein [K02046]
* cysT2 (ToN1_45480): Sulfate ABC transporter, permease protein [K02046]
* cysW1 (ToN1_36460): Sulfate ABC transporter, permease protein [K02047]
* cysW2 (ToN1_45490): Sulfate ABC transporter, permease protein [K02047]
* cysA1 (ToN1_36450): Sulfate ABC transporter, ATP-binding protein [K02045; EC 7.3.2.3]
* cysA2 (ToN1_45500): Sulfate ABC transporter, ATP-binding protein [K02045; EC 7.3.2.3]

Name of this pathway: Sulfur metabolism - Aromatoleum petrolei
KEGG pathway apet00920
Class: Metabolism > Energy metabolism

Modules complete in this genome
* Cysteine biosynthesis, serine => cysteine (M00021)
* Sulfide oxidation, sulfide => sulfur (M00985)
